Organism: Altericroceibacterium endophyticum. Proteins placed by automatic annotation (unreviewed entries).

Other members. Genes: lspA (GRI91_08150, A0A6I4T397)

Pathway: lipoprotein biosynthesis (signal peptide cleavage) (protein modification) in Altericroceibacterium endophyticum.
